Collecting duct acid secretion - Arvicanthis niloticus (African grass rat)
KEGG pathway anu04966
Organism: Arvicanthis niloticus (African grass rat) (Eukaryotes > Animals > Mammals > Rodents)
Derived from the reference map by orthology, which does not show that the pathway is active here.
Class: Organismal Systems > Excretory system

One of the important roles of the collecting duct segment of the kidney nephron is acid secretion. As daily food intake loads acid into the body, urinary acid excretion is essential, and urine pH can drop as low as 4.5. The alpha-intercalated cell of collecting duct is the main responsible for hydrogen secretion into the urine. The carbon dioxide, which is generated in the cells and enters from the blood, is changed to carbonic acid. This carbonic acid is divided into hydrogen ion and bicarbonate ion. Intracellular CA II catalyses the formation of these ions. The hydrogen ion is secreted into the lumen by the luminal H(+)-ATPase. The bicarbonate ion is transported to the blood side by the anion exchanger type 1. Hydrogen ion in the lumen is trapped by urinary buffers. These include ammonium and phosphate.

[Genes]
Atp4a (117712562): potassium-transporting ATPase alpha chain 1 [K01542; EC 7.2.2.19]
Atp4b (117721865): potassium-transporting ATPase subunit beta [K01543; EC 7.2.2.19]
117707709: LOW QUALITY PROTEIN: V-type proton ATPase catalytic subunit A-like [K02145; EC 7.1.2.2]
Atp6v1a (117717713): V-type proton ATPase catalytic subunit A [K02145; EC 7.1.2.2]
Atp6v0d2 (117698667): V-type proton ATPase subunit d 2 [K02146]
Atp6v0d1 (117723206): V-type proton ATPase subunit d 1 [K02146]
Atp6v0d2 (143438494): V-type H+-transporting ATPase subunit d [K02146]
Atp6v1b1 (117715679): V-type proton ATPase subunit B, kidney isoform [K02147]
Atp6v1b2 (117721401): V-type proton ATPase subunit B, brain isoform [K02147]
Atp6v1c2 (117716911): V-type proton ATPase subunit C 2 isoform X1 [K02148]
Atp6v1c1 (117719104): V-type proton ATPase subunit C 1 [K02148]
Atp6v1d (117697170): V-type proton ATPase subunit D [K02149]
Atp6v1d (143437064): V-type H+-transporting ATPase subunit D [K02149]
Atp6v1e1 (117715308): V-type proton ATPase subunit E 1 [K02150]
Atp6v1e2 (117717293): V-type proton ATPase subunit E 2 [K02150]
117709352: V-type proton ATPase subunit F-like [K02151]
Atp6v1f (117720644): V-type proton ATPase subunit F [K02151]
Atp6v1g1 (117709546): V-type proton ATPase subunit G 1 [K02152]
Atp6v1g3 (117716596): V-type proton ATPase subunit G 3 [K02152]
Atp6v1g2 (117724963): V-type proton ATPase subunit G 2 isoform X1 [K02152]
Atp6v0e1 (117711905): V-type proton ATPase subunit e 1 [K02153]
Atp6v0e2 (117720909): V-type proton ATPase subunit e 2 [K02153]
Atp6v0a2 (117697792): V-type proton ATPase 116 kDa subunit a [K02154]
Atp6v0a1 (117711166): V-type proton ATPase 116 kDa subunit a isoform X1 [K02154]
Tcirg1 (117719332): V-type proton ATPase 116 kDa subunit a [K02154]
Atp6v0a4 (117720582): V-type proton ATPase 116 kDa subunit a isoform X1 [K02154]
Atp6v0a2 (143437806): V-type H+-transporting ATPase subunit a [K02154]
Atp6v0c (117710145): V-type proton ATPase 16 kDa proteolipid subunit [K02155]
117709020: chloride channel Kb [K05018]
Slc4a1 (117710995): band 3 anion transport protein [K06573]
Slc12a7 (117724004): solute carrier family 12 member 7 isoform X1 [K13627]
Ca2 (117719135): carbonic anhydrase 2 [K18245; EC 4.2.1.1]
